Organism: Beta vulgaris subsp. vulgaris
Source: MapMan bin assignment (MapMan store resource 534)

Genes assigned to this bin (2):
- bv3_049070_dfci
- bv5_121100_jkix

MapMan bin: Chromatin organisation > post-translational histone modification > histone acetylation > NuA4 histone acetyltransferase complex > Piccolo module > component EAF6
Identifier: 12.3.2.1.1.2
Parent bin: Chromatin organisation > post-translational histone modification > histone acetylation > NuA4 histone acetyltransferase complex > Piccolo module
